# Peptidoglycan biosynthesis - Desulfovibrio legallii GTC18478
KEGG pathway dlg00550
Organism: Desulfovibrio legallii GTC18478
Derived from the reference map by orthology, which does not show that the pathway is active here.
Only part of this genome's gene assignments is listed here.
Class: Metabolism > Glycan biosynthesis and metabolism

Peptidoglycan is a macromolecule made of long aminosugar strands cross-linked by short peptides. It forms the cell wall in bacteria surrounding the cytoplasmic membrane. The glycan strands are typically comprised of repeating N-acetylglucosamine (GlcNAc) and N-acetylmuramic acid (MurNAc) disaccharides. Each MurNAc is linked to a peptide of three to five amino acid residues. Disaccharide subunits are first assembled on the cytoplasmic side of the bacterial membrane on a polyisoprenoid anchor (lipid I and II). Polymerization of disaccharide subunits by transglycosylases and cross-linking of glycan strands by transpeptidases occur on the other side of the membrane. Bacterial cell wall biosynthesis inhibitors form a major class of antibiotics.

Reactions:
- di-trans,poly-cis-Undecaprenyl diphosphate => di-trans,poly-cis-Undecaprenyl phosphate. di-trans,poly-cis-Undecaprenyl diphosphate + H2O <=> di-trans,poly-cis-Undecaprenyl phosphate + Orthophosphate (R05627, EC 3.6.1.27). Catalysed by undecaprenyl-diphosphatase: GTC18478_18160.

Other genes on the map:
- GTC18478_08940: PBP1A family penicillin-binding protein [K05366; EC 2.4.99.28, 3.4.16.4]
- rodA (GTC18478_12010): peptidoglycan glycosyltransferase [K05837; EC 2.4.99.28]
